RNA biosynthesis > RNA polymerase II-dependent transcription > transcription initiation > TATA box-binding protein (TBP) regulation > NC2 regulator heterodimer
Zea mays, MapMan bin assignment (MapMan store resource 537)

Identifier: 15.3.3.6.1
Parent bin: RNA biosynthesis > RNA polymerase II-dependent transcription > transcription initiation > TATA box-binding protein (TBP) regulation
Child terms with annotated genes: RNA biosynthesis > RNA polymerase II-dependent transcription > transcription initiation > TATA box-binding protein (TBP) regulation > NC2 regulator heterodimer > component alpha (3); RNA biosynthesis > RNA polymerase II-dependent transcription > transcription initiation > TATA box-binding protein (TBP) regulation > NC2 regulator heterodimer > component beta (2)

RNA biosynthesis > RNA polymerase II-dependent transcription > transcription initiation > TATA box-binding protein (TBP) regulation > NC2 regulator heterodimer > component alpha (3):
LOC541965, LOC100284240, LOC100304013

RNA biosynthesis > RNA polymerase II-dependent transcription > transcription initiation > TATA box-binding protein (TBP) regulation > NC2 regulator heterodimer > component beta (2):
LOC100274041, LOC100191260
